Organism: Cryobacterium glaciale. Proteins placed by automatic annotation (unreviewed entries).

Other members. Genes: rfbD (E3O06_07125, A0A4R8V0W1)

Pathway: dTDP-L-rhamnose biosynthesis (carbohydrate biosynthesis) in Cryobacterium glaciale.
